D-alanine biosynthesis in Eubacterium aggregans

Class: Amino-acid biosynthesis. Proteins placed by automatic annotation (unreviewed entries).

Sub-pathway: D-alanine from L-alanine
Step 1 of 1: alanine racemase (EC 5.1.1.1). Genes: SAMN04515656_10927 (A0A1H4ASV0)
  L-alanine = D-alanine [RHEA:20249]
